Organism: Corynebacterium camporealensis. Proteins placed by automatic annotation (unreviewed entries).

Sub-pathway: UDP from UMP (UMPK route)
Step 1 of 1: UMP kinase (EC 2.7.4.22). Genes: pyrH (UL81_07335, A0A0F6QWI6)
  UMP + ATP = UDP + ADP [RHEA:24400]

Pathway: CTP biosynthesis via de novo pathway (pyrimidine metabolism) in Corynebacterium camporealensis.
